purine deoxyribonucleosides salvage

Organism: Eucalyptus grandis
Source: EgrandisCyc enzyme list, placed on PMN pathways by enzyme name (computationally predicted pathway/genome database)

Steps:
1. 2'-deoxyadenosine + ATP => H+ + dAMP + ADP (EC 2.7.1.74, 2.7.1.76, 2.7.1.145; DEOXYADENOSINE-KINASE-RXN)
   enzyme: 2'-deoxyadenosine kinase, encoded by Eucgr.F02584
2. ATP + dAMP => ADP + dADP (EC 2.7.4.13, 2.7.4.11; DEOXYADENYLATE-KINASE-RXN)
   no enzyme is linked to this step in the database
3. ATP + dADP => ADP + dATP (EC 2.7.4.6; DADPKIN-RXN)
   no enzyme is linked to this step in the database
4. 2'-deoxyguanosine + ATP => H+ + dGMP + ADP (EC 2.7.1.74, 2.7.1.113, 2.7.1.145; DEOXYGUANOSINE-KINASE-RXN)
   enzyme: 2'-deoxyguanosine kinase, encoded by Eucgr.F02584
5. ATP + dGMP <=> ADP + dGDP (EC 2.7.4.13, 2.7.4.12; GMKALT-RXN)
   no enzyme is linked to this step in the database
6. ATP + dGDP => ADP + dGTP (EC 2.7.4.6; DGDPKIN-RXN)
   no enzyme is linked to this step in the database

Genes (1): Eucgr.F02584

Identifier: PWY-7224
Pathway class: Metabolic Clusters; Purine Nucleotide Salvage
Evidence in the reference record: experimental

Summary (from the reference record of this pathway):
General Background Deoxyribonucleotides are synthesised de novo at the diphosphate level through reduction of the 2’-hydroxyl group of the corresponding ribonucleotides (see adenosine deoxyribonucleotides de novo biosynthesis II and guanosine deoxyribonucleotides de novo biosynthesis II). This reduction is mediated by the key enzyme ribonucleoside-diphosphate reductase. The de novo synthesis of ribonucleotides is very expensive, and organisms have adapted to salvage potential precursors from their environment. Since nucleotides can not be imported into the cell due to the negative charge of the phosphate groups, salvage is limited to free bases and nucleosides. Salvage is very important for many types of organisms and cells. It has been shown that in quiescent or terminally differentiated mammalian cells, resting in the G0 phase, ribonucleotide reductase is not produced due to a block during transcription and the cells rely on salvage for deoxyribonucleotides for DNA repair [PMID 3044582, 1696835]. Similarly, the salvage pathway is the sole provider of deoxyribonucleotides to be used in DNA repair or mitochondrial DNA replication in G1 cells. The deoxyribonucleosides enter through the cell membrane by facilitated diffusion via a low affinity, high capacity, non-concentrative nucleoside carrier protein with a wide specificity, possessed by almost all animal cells [PMID 3048401]. The next step in the salvage pathway is the phosphorylation of the nucleosides to monophosphates. Once phosphorylation occurs, the nucleotides are trapped intracellularly due to their negative charge. About This Pathway The salvage of purine deoxynucleosides to deoxynucleotides is common, but not universal. For example, the yeast Saccharomyces cerevisiae does not have the enzymes that phosphorylate purine deoxynucleosides to deoxynucleoside monophopsphates, and thus is not able to utilize this salvage pathway. Mammalian cells contain four principal nucleoside kinase salvage enzymes, namely deoxycytidine kinase (DCK, EC 2.7.1.74), thymidine kinases 1 and 2 (TK1 and TK2, EC 2.7.1.21), and deoxyguanosine kinase (DGUOK, EC 2.7.1.113). In addition, adenosine kinase (ADK, EC 2.7.1.20) should also be considered a deoxyribonucleoside salvage enzyme, because it is can phosphorylate 2'-deoxyadenosine, although with much lower efficiency that the other enzymes [PMID 7494863]. The phosphorylation of purine deoxyribonucleosides in mammalian cells is mediated predominantly by two of these enzymes, the cytosolic deoxycytidine kinase (DCK) and the mitochondrial deoxyguanosine kinase (DGUOK). The mitochondrial deoxyguanosine kinase is responsible for phosphorylation of purine deoxyribonucleosides in the mitochondrial matrix. It phosphorylate 2'-deoxyguanosine and 2'-deoxyinosine with high affinity (Km < 25 μM) and 2'-deoxyadenosine with lower affinity (Km > 60 μM) [PMID 6295492]. Despite of its name, deoxycytidine kinase catalyzes the phosphorylation of not only 2'-deoxycytidine but also 2'-deoxyadenosine and 2'-deoxyguanosine [PMID 3030413, 7494863]. The enzyme can utilize either ATP or UTP as phosphoryl donors, and based on comparison of in vitro kinetic data of cytarabine phosphorylation by both compounds it has been suggested that UTP is the in vivo relevant donor [PMID 2021937, 1406603]. While there do not appear to exist dedicated enzymes that catalyze the phosphorylation of deoxyribonucleoside 5'-monophosphates to the diphosphate form, the enzymes that catalyze the phosphorylation of ribonucleoside monophosphates, namely adenylate kinase (EC 2.7.4.3) and guanylate kinase (EC 2.7.4.8), appear to also catalyze the reaction with the deoxynucleotides in all species studied so far [PMID 11008000]. Once the diphosphate forms are generated, they are phosphorylated to the triphosphate forms by the broad-substrate range nucleoside-diphosphate kinase (EC 2.7.4.6) [PMID 1659321, 12009894].
